Protoporphyrin-IX biosynthesis in Aphanothece hegewaldii CCALA 016

Class: Porphyrin-containing compound metabolism. Proteins placed by automatic annotation (unreviewed entries).

Sub-pathway: 5-aminolevulinate from L-glutamyl-tRNA(Glu)
Step 1 of 2: glutamyl-tRNA reductase (EC 1.2.1.70). Genes: hemA (C7H19_11850, A0A2T1LXL4)
  (S)-4-amino-5-oxopentanoate + tRNA(Glu) + NADP(+) = L-glutamyl-tRNA(Glu) + NADPH + H(+) [RHEA:12344]
Step 2 of 2: glutamate-1-semialdehyde 2,1-aminomutase (EC 5.4.3.8). Genes: hemL (C7H19_14290, A0A2T1LW76)
  (S)-4-amino-5-oxopentanoate = 5-aminolevulinate [RHEA:14265]

Sub-pathway: coproporphyrinogen-III from 5-aminolevulinate
Step 1 of 4: porphobilinogen synthase (EC 4.2.1.24). Genes: C7H19_09060 (A0A2T1LZ63)
  2 5-aminolevulinate = porphobilinogen + 2 H2O + H(+) [RHEA:24064]
Step 4 of 4: uroporphyrinogen decarboxylase (EC 4.1.1.37). Genes: hemE (C7H19_24385, A0A2T1LQQ1)
  uroporphyrinogen III + 4 H(+) = coproporphyrinogen III + 4 CO2 [RHEA:19865]

Sub-pathway: protoporphyrinogen-IX from coproporphyrinogen-III (O2 route)
Step 1 of 1: coproporphyrinogen oxidase (EC 1.3.3.3). Genes: hemF (C7H19_09845, A0A2T1LYJ5)
  coproporphyrinogen III + O2 + 2 H(+) = protoporphyrinogen IX + 2 CO2 + 2 H2O [RHEA:18257]

Sub-pathway: protoporphyrin-IX from protoporphyrinogen-IX
Step 1 of 1. Genes: hemJ (C7H19_13715, A0A2T1LWI3)
  protoporphyrinogen IX + 3 A = protoporphyrin IX + 3 AH2 [RHEA:62000]
